Oxidoreductases: acting on the CH-OH group of donors (EC 1.1) in the metabolic network seed_Seed122586_1 of Neisseria meningitidis serogroup B (strain ATCC BAA-335 / MC58)

- 6-phospho-D-gluconate:NADP+ 2-oxidoreductase (decarboxylating) (rxn01115): NADP(+) + 6-phospho-D-gluconate => NADPH + CO2 + D-ribulose 5-phosphate [cytoplasm]. Genes: peg.15. EC 1.1.1.44
- L-homoserine:NADP+ oxidoreductase (rxn01302): NADP(+) + L-homoserine <=> NADPH + H(+) + L-aspartate 4-semialdehyde [cytoplasm]. Genes: peg.1186. EC 1.1.1.3
- L-Homoserine:NAD+ oxidoreductase (rxn01301): NADH + H(+) + L-aspartate 4-semialdehyde <=> NAD(+) + L-homoserine [cytoplasm]. Genes: peg.1186. EC 1.1.1.3
- 3-Isopropylmalate:NAD+ oxidoreductase (rxn03062): NADH + (2S)-2-isopropyl-3-oxosuccinate + H(+) <=> NAD(+) + (2R,3S)-3-isopropylmalate [cytoplasm]. Genes: peg.999. EC 1.1.1.85
- (R)-2,3-Dihydroxy-3-methylbutanoate:NADP+ oxidoreductase (isomerizing) (rxn03068): NADP(+) + (2R)-2,3-dihydroxy-3-methylbutanoate <=> NADPH + 3-hydroxy-3-methyl-2-oxobutanoate + H(+) [cytoplasm]. Genes: peg.1514. EC 1.1.1.86
- R01652 (rxn01208): (2S)-2-isopropyl-3-oxosuccinate + H(+) => CO2 + 4-methyl-2-oxopentanoate [cytoplasm]. EC 1.1.1.85
- 4-phospho-D-erythronate:NAD+ 2-oxidoreductase (rxn02939): NADH + (R)-3-hydroxy-2-oxo-4-phosphooxybutanoate + H(+) <=> 4-phospho-D-erythronate + NAD(+) [cytoplasm]. EC 1.1.1.290
- Shikimate:NADP+ 3-oxidoreductase (rxn01740): NADP(+) + shikimate <=> NADPH + H(+) + 3-dehydroshikimate [cytoplasm]. Genes: peg.341. EC 1.1.1.25
- oxalosuccinate carboxy-lyase (2-oxoglutarate-forming) (rxn00199): (S)-oxalosuccinate + H(+) => 2-oxoglutarate + CO2 [cytoplasm]. Genes: peg.894. EC 1.1.1.42
- NAD-dependent threonine 4-phosphate dehydrogenase (rxn03951): NADH + (2S)-2-amino-3-oxo-4-(phosphonatooxy)butanoate(3-) + 2 H(+) <=> NAD(+) + 4-(phosphooxy)-L-threonine [cytoplasm]. Genes: peg.187. EC 1.1.1.262
- R07406 (rxn05116): (2S)-2-amino-3-oxo-4-(phosphonatooxy)butanoate(3-) + 2 H(+) => 3-amino-2-oxopropyl phosphate + CO2 [cytoplasm]. EC 1.1.1.262
- (R,R)-Butane-2,3-diol:NAD+ oxidoreductase (rxn02112): ACTN + NADH + H(+) <=> NAD(+) + (R,R)-butane-2,3-diol [cytoplasm]. Genes: peg.582. EC 1.1.1.4
- 4-methyl-3-oxo-hexanoyl-ACP:NADP+ oxidoreductase (rxn05360): 4-methyl-3-hydroxy-hexanoyl-ACP + NADP(+) <=> 4-methyl-3-oxo-hexanoyl-ACP + NADPH [cytoplasm]. Genes: peg.1849. EC 1.1.1.0
- 6-methyl-3-oxo-octanoyl-ACP:NADP+ oxidoreductase (rxn05364): 6-methyl-3-hydroxy-octanoyl-ACP + NADP(+) <=> 6-methyl-3-oxo-octanoyl-ACP + NADPH [cytoplasm]. Genes: peg.1849. EC 1.1.1.0
- 8-methyl-3-oxo-decanoyl-ACP:NADP+ oxidoreductase (rxn05368): 8-methyl-3-hydroxy-decanoyl-ACP + NADP(+) <=> 8-methyl-3-oxo-decanoyl-ACP + NADPH [cytoplasm]. Genes: peg.1849. EC 1.1.1.0
- 10-methyl-3-oxo-dodecanoyl-ACP:NADP+ oxidoreductase (rxn05372): NADP(+) + 10-methyl-3-hydroxy-dodecanoyl-ACP <=> NADPH + 10-methyl-3-oxo-dodecanoyl-ACP [cytoplasm]. Genes: peg.1849. EC 1.1.1.0
- 12-methyl-3-oxo-tetra-decanoyl-ACP:NADP+ oxidoreductase (rxn05376): NADP(+) + 12-methyl-3-hydroxy-tetra-decanoyl-ACP <=> NADPH + 12-methyl-3-oxo-tetra-decanoyl-ACP [cytoplasm]. Genes: peg.1849. EC 1.1.1.0
- 14-methyl-3-oxo-hexa-decanoyl-ACP:NADP+ oxidoreductase (rxn05380): NADP(+) + 14-methyl-3-hydroxy-hexa-decanoyl-ACP <=> NADPH + 14-methyl-3-oxo-hexa-decanoyl-ACP [cytoplasm]. Genes: peg.1849. EC 1.1.1.0
- 5-methyl-3-oxo-hexanoyl-ACP:NADP+ oxidoreductase (rxn05385): 5-methyl-3-hydroxy-hexanoyl-ACP + NADP(+) <=> 5-methyl-3-oxo-hexanoyl-ACP + NADPH [cytoplasm]. Genes: peg.1849. EC 1.1.1.0
- 7-methyl-3-oxo-octanoyl-ACP:NADP+ oxidoreductase (rxn05389): 7-methyl-3-hydroxy-octanoyl-ACP + NADP(+) <=> 7-methyl-3-oxo-octanoyl-ACP + NADPH [cytoplasm]. Genes: peg.1849. EC 1.1.1.0
- 9-methyl-3-oxo-decanoyl-ACP:NADP+ oxidoreductase (rxn05393): 9-methyl-3-hydroxy-decanoyl-ACP + NADP(+) <=> 9-methyl-3-oxo-decanoyl-ACP + NADPH [cytoplasm]. Genes: peg.1849. EC 1.1.1.0
- 11-methyl-3-oxo-dodecanoyl-ACP:NADP+ oxidoreductase (rxn05397): NADP(+) + 11-methyl-3-hydroxy-dodecanoyl-ACP <=> NADPH + 11-methyl-3-oxo-dodecanoyl-ACP [cytoplasm]. Genes: peg.1849. EC 1.1.1.0
- 13-methyl-3-oxo-tetra-decanoyl-ACP:NADP+ oxidoreductase (rxn05401): NADP(+) + 13-methyl-3-hydroxy-tetra-decanoyl-ACP <=> NADPH + 13-methyl-3-oxo-tetra-decanoyl-ACP [cytoplasm]. Genes: peg.1849. EC 1.1.1.0
- 15-methyl-3-oxo-hexa-decanoyl-ACP:NADP+ oxidoreductase (rxn05405): NADP(+) + 15-methyl-3-hydroxy-hexa-decanoyl-ACP <=> NADPH + 15-methyl-3-oxo-hexa-decanoyl-ACP [cytoplasm]. Genes: peg.1849. EC 1.1.1.0
- 4-methyl-3-oxo-pentanoyl-ACP:NADP+ oxidoreductase (rxn05410): 4-methyl-3-hydroxy-pentanoyl-ACP + NADP(+) <=> 4-methyl-3-oxo-pentanoyl-ACP + NADPH [cytoplasm]. Genes: peg.1849. EC 1.1.1.0
- 6-methyl-3-oxo-heptanoyl-ACP:NADP+ oxidoreductase (rxn05414): 6-methyl-3-hydroxy-heptanoyl-ACP + NADP(+) <=> 6-methyl-3-oxo-heptanoyl-ACP + NADPH [cytoplasm]. Genes: peg.1849. EC 1.1.1.0
- 8-methyl-3-oxo-nonanoyl-ACP:NADP+ oxidoreductase (rxn05418): 8-methyl-3-hydroxy-nonanoyl-ACP + NADP(+) <=> 8-methyl-3-oxo-nonanoyl-ACP + NADPH [cytoplasm]. Genes: peg.1849. EC 1.1.1.0
- 10-methyl-3-oxo-undecanoyl-ACP:NADP+ oxidoreductase (rxn05422): NADP(+) + 10-methyl-3-hydroxy-undecanoyl-ACP <=> NADPH + 10-methyl-3-oxo-undecanoyl-ACP [cytoplasm]. Genes: peg.1849. EC 1.1.1.0
- 12-methyl-3-oxo-tridecanoyl-ACP:NADP+ oxidoreductase (rxn05426): NADP(+) + 12-methyl-3-hydroxy-tridecanoyl-ACP <=> NADPH + 12-methyl-3-oxo-tridecanoyl-ACP [cytoplasm]. Genes: peg.1849. EC 1.1.1.0
- 14-methyl-3-oxo-pentadecanoyl-ACP:NADP+ oxidoreductase (rxn05430): NADP(+) + 14-methyl-3-hydroxy-pentadecanoyl-ACP <=> NADPH + 14-methyl-3-oxo-pentadecanoyl-ACP [cytoplasm]. Genes: peg.1849. EC 1.1.1.0
- 3-Hydroxyoctodecanoyl-ACP:NADP+ oxidoreductase (rxn05461): 3-Hydroxyoctodecanoyl-ACP + NADP(+) <=> 3-Oxooctodecanoyl-ACP + NADPH [cytoplasm]. Genes: peg.1849. EC 1.1.1.0
- dTDP-6-deoxy-L-mannose:NADP+ 4-oxidoreductase (rxn02003): dTDP-4-dehydro-beta-L-rhamnose + NADPH + H(+) <=> dTDP-beta-L-rhamnose + NADP(+) [cytoplasm]. Genes: peg.732. EC 1.1.1.133
- L-histidinal:NAD+ oxidoreductase (rxn00863): L-histidine + NADH + 2 H(+) <=> NAD(+) + L-histidinal + H2O [cytoplasm]. Genes: peg.1521. EC 1.1.1.23
- L-Histidinol:NAD+ oxidoreductase (rxn02159): L-histidinol + NAD(+) <=> NADH + H(+) + L-histidinal [cytoplasm]. Genes: peg.1521. EC 1.1.1.23
- (S)-Lactate:ferricytochrome-c 2-oxidoreductase (rxn00145): (S)-lactate + 2 Cytochrome c3 <=> pyruvate + 2 Cytochrome c2 [cytoplasm]. Genes: peg.1327. EC 1.1.2.3
- (R)-Lactate:ferricytochrome-c 2-oxidoreductase (rxn00146): (R)-lactate + 2 Cytochrome c3 <=> pyruvate + 2 Cytochrome c2 [cytoplasm]. Genes: peg.967. EC 1.1.2.4
- acyl-CoA dehydrogenase (decanoyl-CoA) (rxn10012): NADH + (2E)-decenoyl-CoA + H(+) => decanoyl-CoA + NAD(+) [cytoplasm]. Genes: peg.964. EC 1.1.1, 1.3.99.3
- 1-Deoxy-D-xylulose-5-phosphate isomeroreductase (rxn03958): NADP(+) + 2-C-methyl-D-erythritol 4-phosphate <=> NADPH + H(+) + 1-deoxy-D-xylulose 5-phosphate [cytoplasm]. Genes: peg.176. EC 1.1.1.267
- 2,3-Dihydroxy-3-methylbutanoate:NADP+ oxidoreductase (isomerizing) (rxn02186): (2S)-2-acetolactate + NADPH + H(+) <=> NADP(+) + (2R)-2,3-dihydroxy-3-methylbutanoate [cytoplasm]. Genes: peg.1514. EC 1.1.1.86
- IMP:NAD+ oxidoreductase (rxn00834): IMP + NAD(+) + H2O <=> XMP + NADH + H(+) [cytoplasm]. Genes: peg.1160. EC 1.1.1.205
- (R)-2,3-Dihydroxy-3-methylpentanoate:NADP+ oxidoreductase (isomerizing) (rxn03435): (R)-3-hydroxy-3-methyl-2-oxopentanoate + NADPH + H(+) <=> (2R,3R)-2,3-dihydroxy-3-methylpentanoate + NADP(+) [cytoplasm]. Genes: peg.1514. EC 1.1.1.86
- 2-Acetolactate methylmutase (rxn02187): (2S)-2-acetolactate <=> 3-hydroxy-3-methyl-2-oxobutanoate [cytoplasm]. Genes: peg.1514. EC 1.1.1.86, 5.4.99.3
- beta-D-Glucose-6-phosphate:NADP+ 1-oxoreductase (rxn01975): 6-phospho-D-glucono-1,5-lactone + NADPH + H(+) <=> beta-D-glucose 6-phosphate + NADP(+) [cytoplasm]. Genes: peg.1340. EC 1.1.1.49
- Isocitrate:NADP+ oxidoreductase (rxn01387): (S)-oxalosuccinate + NADPH + H(+) <=> NADP(+) + isocitrate(3-) [cytoplasm]. Genes: peg.894. EC 1.1.1.42
- (S)-2-Aceto-2-hydroxybutanoate:NADP+ oxidoreductase (isomerizing) (rxn03436): (R)-3-hydroxy-3-methyl-2-oxopentanoate <=> (S)-2-ethyl-2-hydroxy-3-oxobutanoate [cytoplasm]. Genes: peg.1514. EC 1.1.1.86, 5.4.99.3
- (S)-Malate:(acceptor) oxidoreductase (rxn00935): FADH2 + 2 H(+) + oxaloacetate <=> FAD + (S)-malate [cytoplasm]. Genes: peg.2018. EC 1.1.5.4
- (R)-Lactate:NAD+ oxidoreductase (rxn00500): NADH + H(+) + pyruvate <=> NAD(+) + (R)-lactate [cytoplasm]. Genes: peg.1623. EC 1.1.1.28
- DLACTDEHYDROGFAD-RXN.c.metaexp.CPD-9956_UBIQUINONE-8 (rxn08783): ubiquinol-8 + pyruvate <=> ubiquinone-8 + (R)-lactate [cytoplasm]. Genes: peg.967. EC 1.1.2.4
- lactate oxidation (rxn08792): ubiquinol-8 + pyruvate <=> ubiquinone-8 + (S)-lactate [cytoplasm]. Genes: peg.1327. EC 1.1.2.3
- L-Lactate dehydrogenase (menaquinone) (rxn08793): menaquinone-8 + (S)-lactate => menaquinol-8 + pyruvate [cytoplasm]. Genes: peg.1327. EC 1.1.2.3
- FAD-dependent malate dehydrogenase (rxn08900): (S)-malate + ubiquinone-8 <=> ubiquinol-8 + oxaloacetate [cytoplasm]. Genes: peg.2018. EC 1.1.5.4
- Malate dehydrogenase (menaquinone 8 as acceptor) (rxn08901): (S)-malate + menaquinone-8 => menaquinol-8 + oxaloacetate [cytoplasm]. Genes: peg.2018. EC 1.1.99.16
- (S)-Malate:NADP+ oxidoreductase(oxaloacetate-decarboxylating) (rxn00161): (S)-malate + NADP(+) => NADPH + CO2 + pyruvate [cytoplasm]. Genes: peg.647. EC 1.1.1.40
- D-glucose-6-phosphate:NADP+ 1-oxidoreductase (rxn00604): 6-phospho-D-glucono-1,5-lactone + NADPH + H(+) <=> D-glucose 6-phosphate + NADP(+) [cytoplasm]. Genes: peg.1340. EC 1.1.1.49
- 5-amino-6-(5-phosphoribitylamino)uracil:NADP+ 1'-oxidoreductase (rxn02474): 5-Amino-6--5-phosphoribitylaminouracil + NADP(+) <=> 5-Amino-6--5-phosphoribosylaminouracil + NADPH + H(+) [cytoplasm]. Genes: peg.1748. EC 1.1.1.193
- sn-Glycerol-3-phosphate:NAD+ 2-oxidoreductase (rxn00611): NADH + H(+) + dihydroxyacetone phosphate <=> NAD(+) + sn-glycerol 3-phosphate [cytoplasm]. Genes: peg.1984. EC 1.1.1.94, 1.1.1.8
- Glycerol:NAD+ oxidoreductase (rxn00763): NADH + D-glyceraldehyde + H(+) <=> NAD(+) + glycerol [cytoplasm]. Genes: peg.525. EC 1.1.1.1
- ethanol:NAD+ oxidoreductase (rxn00543): ethanol + NAD(+) <=> NADH + H(+) + acetaldehyde [cytoplasm]. Genes: peg.525. EC 1.1.1.1, 1.1.1.284
- R03758 (rxn02666): (2S)-2-amino-3-oxobutanoate + H(+) => aminoacetone + CO2 [cytoplasm]. EC 1.1.1.381
- (R)-Pantoate:NADP+ 2-oxidoreductase (rxn01790): NADP(+) + (R)-pantoate <=> NADPH + H(+) + 2-dehydropantoate [cytoplasm]. Genes: peg.1514. EC 1.1.1.169, 1.1.1.86
- sn-Glycerol-3-phosphate:NADP+ 2-oxidoreductase (rxn00612): NADP(+) + sn-glycerol 3-phosphate <=> NADPH + H(+) + dihydroxyacetone phosphate [cytoplasm]. Genes: peg.1984. EC 1.1.1.94
